Biosynthesis of siderophore group nonribosomal peptides in Burkholderia multivorans (strain ATCC 17616 / 249)
Subsystem of Path2Models BMID000000140961, a genome-scale metabolic model of Burkholderia multivorans (strain ATCC 17616 / 249). It holds 3 reactions and 3 genes.
The model assigns no subsystems; reactions are grouped by the KEGG pathway of their KEGG reaction, so a group may be only a fragment of its pathway. Arrows are two-way because the pipeline did not curate directions.

1. 2,3-dihydro-2,3-dihydroxybenzoate:NAD+ oxidoreductase, EC 1.3.1.28
   H(+) + NADH(2-) + 2,3-dihydroxybenzoate ⇌ 2,3-dihydroxy-2,3-dihydrobenzoate + NAD(+)  (intracellular)

2. Isochorismate pyruvate-hydrolase, EC 3.3.2.1
   H2O + isochorismate(2-) ⇌ 2,3-dihydroxy-2,3-dihydrobenzoate + pyruvate  (intracellular)
   Genes: MetaCyc_GIYO_4430_MONOMER or MetaCyc_GIYO_352_MONOMER

3. chorismate hydroxymutase, EC 5.4.4.2, 5.4.99.6
   chorismate(2-) ⇌ isochorismate(2-)  (intracellular)
   Genes: MetaCyc_GIYO_373_MONOMER